Bacillus velezensis LABIM40
===========================

Carbohydrate-active enzymes of this genome, by CAZy family (locus or protein name [GenBank protein]).
Taxonomy ID: 492670
Lineage: cellular organisms; Bacteria; Bacillati; Bacillota; Bacilli; Caryophanales; Bacillaceae; Bacillus; Bacillus subtilis group; Bacillus amyloliquefaciens group
Glycoside Hydrolases (GH) in 39 proteins; GlycosylTransferases (GT) in 41 proteins; Polysaccharide Lyases (PL) in 3 proteins; Carbohydrate Esterases (CE) in 8 proteins; Auxiliary Activitys (AA) in 1 proteins; Carbohydrate-Binding Modules (CBM) in 17 proteins

GH1 (5): CQJ38_18975 [ATL41465.1]; CQJ38_18755 [ATL41424.1]; CQJ38_06150 (LacG) [ATL39109.1]; CQJ38_09950 [ATL39827.1]; CQJ38_01720 [ATL38315.1]
GH3 (1): CQJ38_00950 [ATL38177.1]
GH4 (3): CQJ38_18680 [ATL41410.1]; CQJ38_03990 [ATL38726.1]; CQJ38_14170 [ATL40607.1]
GH5+CBM3 (1): CQJ38_09320 [ATL39711.1]
GH11 (1): CQJ38_17590 [ATL41204.1]
GH13 (3): CQJ38_01415 [ATL38258.1]; CQJ38_03810 (TreC) [ATL38690.1]; CQJ38_14770 [ATL40685.1]
GH13+CBM26 (1): CQJ38_01505 [ATL38275.1]
GH16 (1): CQJ38_18895 [ATL41451.1]
GH23 (2): CQJ38_09700 [ATL39779.1]; CQJ38_05710 [ATL39029.1]
GH26 (1): CQJ38_18770 [ATL41427.1]
GH30 (2): CQJ38_09945 [ATL39826.1]; CQJ38_09340 [ATL39715.1]
GH32 (3): CQJ38_19620 [ATL41579.1]; CQJ38_16580 [ATL41016.1]; CQJ38_18345 [ATL41348.1]
GH43 (2): CQJ38_19000 [ATL41469.1]; CQJ38_13475 [ATL40479.1]
GH43+CBM6 (1): CQJ38_09345 [ATL41700.1]
GH43+CBM91 (1): CQJ38_08935 [ATL39639.1]
GH46 (1): CQJ38_15510 [ATL40821.1]
GH51 (2): CQJ38_13325 [ATL40452.1]; CQJ38_13430 [ATL40471.1]
GH53 (1): CQJ38_06120 [ATL39103.1]
GH68 (1): CQJ38_19615 [ATL41578.1]
GH73 (2): CQJ38_17135 [ATL41122.1]; CQJ38_14625 [ATL40668.1]
GH126 (1): CQJ38_02160 [ATL38398.1]
GH171 (1): CQJ38_00945 [ATL38176.1]
GT1 (3): CQJ38_06220 [ATL39122.1]; CQJ38_09855 [ATL39808.1]; CQJ38_02925 [ATL38534.1]
GT2 (15): CQJ38_18300 [ATL41341.1]; CQJ38_16450 [ATL40996.1]; CQJ38_17115 [ATL41118.1]; CQJ38_16440 [ATL40994.1]; CQJ38_18330 [ATL41772.1]; CQJ38_17160 [ATL41126.1]; CQJ38_16465 [ATL40999.1]; CQJ38_17035 [ATL41102.1]; CQJ38_06705 [ATL39216.1]; CQJ38_02175 [ATL38401.1]; CQJ38_03600 [ATL38651.1]; CQJ38_10075 [ATL39849.1]; CQJ38_04160 [ATL38757.1]; CQJ38_03635 [ATL38657.1]; CQJ38_06570 [ATL39189.1]
GT4 (7): CQJ38_16470 [ATL41000.1]; CQJ38_17030 [ATL41101.1]; CQJ38_19545 [ATL41565.1]; CQJ38_19560 [ATL41568.1]; CQJ38_17055 [ATL41106.1]; CQJ38_16460 [ATL40998.1]; CQJ38_10740 (BshA) [ATL39963.1]
GT8 (1): CQJ38_18525 [ATL41380.1]
GT26 (1): CQJ38_17125 [ATL41120.1]
GT28 (2): CQJ38_10435 [ATL39908.1]; CQJ38_07785 (MurG) [ATL39419.1]
GT51 (4): CQJ38_18030 [ATL41288.1]; CQJ38_05060 [ATL38907.1]; CQJ38_10670 [ATL39949.1]; CQJ38_14895 [ATL40707.1]
GT119 (4): CQJ38_18380 [ATL41355.1]; CQJ38_07780 [ATL39418.1]; CQJ38_17540 (FtsW) [ATL41196.1]; CQJ38_07600 [ATL39383.1]
GT122 (1): CQJ38_16455 [ATL40997.1]
GTnc (3): CQJ38_03605 [ATL41663.1]; CQJ38_18270 [ATL41335.1]; CQJ38_03595 [ATL38650.1]
PL1 (2): CQJ38_18960 [ATL41462.1]; CQJ38_03685 [ATL38666.1]
PL9 (1): CQJ38_16880 [ATL41072.1]
CE4 (5): CQJ38_12470 [ATL40298.1]; CQJ38_03915 (PdaA) [ATL38711.1]; CQJ38_04810 [ATL38858.1]; CQJ38_08525 [ATL39561.1]; CQJ38_00830 (PdaB) [ATL38166.1]
CE7 (1): CQJ38_01635 [ATL38299.1]
CE9 (1): CQJ38_16775 (NagA) [ATL41052.1]
CE14 (1): CQJ38_10745 (Bshb1) [ATL39964.1]
AA10 (1): CQJ38_09060 [ATL39661.1]
CBM50 (7): CQJ38_07140 [ATL41686.1]; CQJ38_12955 [ATL40386.1]; CQJ38_06530 [ATL39181.1]; CQJ38_13095 [ATL40413.1]; CQJ38_11015 [ATL40015.1]; CQJ38_06330 [ATL39144.1]; CQJ38_06465 [ATL39169.1]
CBM50+CBM50 (2): CQJ38_09730 [ATL39784.1]; CQJ38_04705 [ATL38838.1]
CBM50+CBM50+CBM50+CBM50 (1): CQJ38_09850 [ATL39807.1]
CBM50+CBM50+CBM50+CBM50+CBM50 (1): CQJ38_04675 [ATL38832.1]
CBM50+CBM50+GH18 (2): CQJ38_00055 [ATL38027.1]; CQJ38_06755 [ATL39226.1]